MapMan bin: RNA biosynthesis > transcriptional regulation > C2C2 transcription factor superfamily > transcription factor (BBX-CO)
Species: Eragrostis curvula
Database: MapMan bin assignment (PLAZA 5.0)
Identifier: 15.5.1.2
Parent bin: RNA biosynthesis > transcriptional regulation > C2C2 transcription factor superfamily

Genes assigned to this bin (17):
EJB05_45324, EJB05_56702, EJB05_04911, EJB05_19825, EJB05_10660, EJB05_38905, EJB05_20872, EJB05_20843, EJB05_25286, EJB05_50164, EJB05_45335, EJB05_45257, EJB05_38888, EJB05_19892, EJB05_06627, EJB05_48026, EJB05_45167
